Purine nucleoside salvage in Cryobacterium tepidiphilum

Class: Purine metabolism. Proteins placed by automatic annotation (unreviewed entries).

Member: purine-nucleoside phosphorylase (EC 2.4.2.1). Genes: EEJ31_13560 (A0A3M8KUK4)
  a purine 2'-deoxy-D-ribonucleoside + phosphate = a purine nucleobase + 2-deoxy-alpha-D-ribose 1-phosphate [RHEA:36431]
